Organism: Zea mays HP301
Source: MaizeGDB_E2P2_HP301 E2P2 pathway table (computationally predicted pathway/genome database)

Reaction steps:
1. H+ + L-serine => ethanolamine + CO2 (EC 4.1.1)
   no enzyme is linked to this step in the database
2. ethanolamine + ATP => H+ + O-phosphoethanolamine + ADP (EC 2.7.1.82)
   enzyme: ethanolamine kinase, encoded by Zm00027ab027420, Zm00027ab027490, Zm00027ab100740, Zm00027ab156900, Zm00027ab211610, Zm00027ab299160, Zm00027ab318650, Zm00027ab342420
3. S-adenosyl-L-methionine + O-phosphoethanolamine => H+ + S-adenosyl-L-homocysteine + N-methylethanolamine phosphate (EC 2.1.1.103)
   enzyme: phosphoethanolamine N-methyltransferase, encoded by Zm00027ab046110, Zm00027ab149970, Zm00027ab151000, Zm00027ab158000, Zm00027ab225990, Zm00027ab227720, Zm00027ab299960, Zm00027ab350550, Zm00027ab365890, Zm00027ab372550
4. S-adenosyl-L-methionine + N-methylethanolamine phosphate => H+ + N-dimethylethanolamine phosphate + S-adenosyl-L-homocysteine (EC 2.1.1.103)
   no enzyme is linked to this step in the database
5. S-adenosyl-L-methionine + N-dimethylethanolamine phosphate => H+ + phosphocholine + S-adenosyl-L-homocysteine (EC 2.1.1.103)
   no enzyme is linked to this step in the database
6. phosphocholine + H2O => choline + phosphate (EC 3.1.3.75; location: periplasm (sensu Gram-negative Bacteria))
   enzyme: phosphoethanolamine/phosphocholine phosphatase, encoded by Zm00027ab244410

Genes (19): Zm00027ab027420, Zm00027ab027490, Zm00027ab100740, Zm00027ab156900, Zm00027ab211610, Zm00027ab299160, Zm00027ab318650, Zm00027ab342420, Zm00027ab046110, Zm00027ab149970, Zm00027ab151000, Zm00027ab158000, Zm00027ab225990, Zm00027ab227720, Zm00027ab299960, Zm00027ab350550, Zm00027ab365890, Zm00027ab372550, Zm00027ab244410

Pathway name: choline biosynthesis I

Identifier: PWY-3385
Pathway class: Choline Biosynthesis
Linked pathways: phosphocholine -> choline biosynthesis III; choline -> glycine betaine biosynthesis III (plants)
Evidence in the reference record: computational
References: PMID 7748903

Summary (from the reference record of this pathway):
General information: Choline is a fundamental metabolite in plants because of its contribution to the synthesis of the membrane phospholipid phosphatidylcholine, which accounts for 40 to 60% of lipids in non-plastid plant membranes [PMID 12215503]. Choline is also a precursor for the formation of glycine betaine (glycine betaine biosynthesis III (plants)) in certain plants such as spinach, where this osmoprotectant is accumulated and confers also tolerance to salinity, drought, and other environmental stresses. In addition choline has been recognized as an essential nutrient for humans [PMID 11481443]. The choline biosynthetic pathway enables plants to decouple choline synthesis from lipid metabolism (Kennedy pathway - diacylglycerol and triacylglycerol biosynthesis) and provides them with the metabolic flexibility to adapt to environmental conditions where large and variable amounts of choline are beneficial for survival [PMID 11461929]. Pathway information: The first step in choline biosynthesis is the direct decarboxylation of serine to ethanolamine [PMID 11461929], which is catalyzed by a serine decarboxylase unique to plants [PMID 14634155]. Ethanolamine is widely recognized as the entrance compound to choline biosynthesis. The synthesis of choline from ethanolamine may take place at three parallel pathways, where three consecutive N-methylation steps are carried out either on free bases, phospho-bases, or phosphatidyl-bases [PMID 11481443]. Although choline biosynthesis accommodates different pathways in plants, most of them share the enzymatic step forming phosphoethanolamine. The N-methylation, catalyzed by the phosphoethanolamine N-methyltransferase (PEAMT), is considered to be the committing step exerting a major control over flux throughout the pathway. It has been demonstrated that the PEAMT of spinach catalyzes all three N-methylations necessary to yield phosphocholine. The confirmed intermediates of this pathway have been determined as monomethyl- and dimethylphosphoethanolamine [PMID 10799484]. However, Weretilnyk and coworkers [PMID 12228655] argued that the N-methylation of those three steps may be exercised by two different enzymes as they found a different behavior of the enzyme(s) in response to different light settings. The pathway displayed (methylation pathway) represents the main biosynthetic route as found in the chenopods family. The N-methylation may also occur species-specific on the free-base level or the phosphatidyl-base level as shown for soybean, castor bean and barley. Consequently, it has been assumed that the reactions embedded in the nucleotide and methylation pathways may be two characteristics of one overall phosphoaminoalcohol pathway for the formation of phosphatidylcholine in plants. The further metabolic fate of phosphocholine is also species-specific. Phosphocholine can either be directly dephosphorylated to release choline as observed in spinach [PMID 12232019] or incorporated into phosphatidylcholine with the subsequent release of choline, as in tobacco [PMID 10806254]. It has also been suggested that the hydrolization of sinapine yielding sinapic acid and cholin (sinapate ester biosynthesis) may contribute to the content of free choline in plants. The biosynthesis of choline appears to be regulated by a feedback response of phosphocholine inhibiting its own synthesis by decreasing N-methyltransferase (PEAMT) activities involved in the pathway [PMID 10799484]. Pre-growth of carrot and soybean suspension cells as well as Lemna paucicostata in choline enriched culture medium caused a significant decrease of methylated derivatives of phosphoethanolamine. In contrast, the activity of PEAMT was considerably increased when plants were exposed to salt stress [PMID 10799484] [PMID 12232019], which is consistent with the high demand for choline as osmoprotectant precursor in such plants.
